Vitamin B12 metabolism in Alistipes timonensis ERR2221390
Subsystem of AGORA2 Alistipes timonensis ERR2221390, a genome-scale metabolic model of Alistipes timonensis ERR2221390, version 2.01. It holds 7 reactions and 1 gene.

1. adenosylcobyric acid synthase (glutamine-hydrolysing) (ADCYRS), EC 6.3.5.10
   Adenosyl cobyrinate diamide + 4 ATP + 4 L-glutamine + 4 H2O => adenosyl-cobyric acid + 4 ADP + 4 L-glutamate + 4 H+ + 4 phosphate  (cytosol)
   Genes: ERR2221390.contigs.RAST.CDS.1850

2. Cobinamide adenyltransferase (CBIAT), EC 2.5.1.17
   ATP + Cobinamide + H+ <=> Adenosyl cobinamide + triphosphate(5-)  (cytosol)

3. Adenosyl cobinamide kinase (ADOCBIK), EC 2.7.1.156
   Adenosyl cobinamide + ATP => Adenosyl cobinamide phosphate + ADP + H+  (cytosol)

4. Adenosyl cobinamide phosphate guanyltransferase (ACBIPGT), EC 2.7.1.156
   Adenosyl cobinamide phosphate + GTP + H+ => Adenosine-GDP-cobinamide + Diphosphate  (cytosol)

5. Adenosylcobalamin 5-phosphate synthase (ADOCBLS), EC 3.1.3.73
   Adenosine-GDP-cobinamide + N1-(alpha-D-ribosyl)-5,6-dimethylbenzimidazole => Adenosylcobalamin + GMP + H+  (cytosol)

6. Oxygen Independent coproporphyrinogen-III oxidase (CPPPGO2), EC 1.3.99.22
   2 S-Adenosyl-L-methionine + Coproporphyrinogen III => 2 CO2 + 2 5-Deoxyadenosine + 2 L-methionine + Protoporphyrinogen IX  (cytosol)

7. alpha-ribazole 5-phosphate phosphatase (RZ5PP), EC 3.1.3.-
   N1-(5-Phospho-alpha-D-ribosyl)-5,6-dimethylbenzimidazole + H2O => phosphate + N1-(alpha-D-ribosyl)-5,6-dimethylbenzimidazole  (cytosol)